Organism: Rhodoferax aquaticus. Proteins placed by automatic annotation (unreviewed entries).

Other members. Genes: uraD (EXZ61_03710, A0A515EL12)

Pathway: urate degradation (purine metabolism) in Rhodoferax aquaticus.
